One subsystem of Gut microbiome atlas model msp_0556, a genome-scale metabolic model of unclassified Clostridiales 4 (metagenomic species pangenome msp_0556): 14 reactions.
The model file names no subsystems; reactions are grouped by the subsystem or pathway that their identifiers have in BiGG, VMH, KEGG or MetaCyc, so a group may be only a fragment of its pathway.

1. beta-D-Glucoside glucohydrolase, EC 3.2.1.21
   H2O + CELB => 2 beta-D-Glucose  (cytosol)

2. 1,4-beta-D-Glucan glucohydrolase, EC 3.2.1.74, 3.2.1.21
   H2O + CELB => 2 D-Glucose  (cytosol)

3. Cellobiose:orthophosphate alpha-D-glucosyltransferase, EC 2.4.1.20
   Phosphate + H+ + CELB <=> D-Glucose + Glucose-1-phosphate  (cytosol)

4. Amylomaltase (maltotriose), EC 2.4.1.25
   Maltose + Amylotriose <=> D-Glucose + Maltotetraose  (cytosol)

5. Amylomaltase (maltotetraose), EC 2.4.1.25
   Maltose + Maltotetraose <=> D-Glucose + Maltopentaose  (cytosol)

6. Amylomaltase (maltopentaose), EC 2.4.1.25
   Maltose + Maltopentaose <=> D-Glucose + Maltohexaose  (cytosol)

7. ATP:alpha-D-glucose-1-phosphate adenyltransferase, EC 2.7.7.27
   ATP + Glucose-1-phosphate <=> PPi + ADPglucose  (cytosol)

8. CTP:D-glucose-1-phosphate cytidylyltransferase, EC 2.7.7.33
   CTP + Glucose-1-phosphate <=> PPi + CDP-glucose  (cytosol)

9. 1,4-alpha-D-Glucan:orthophosphate alpha-D-glucosyltransferase, EC 2.4.1.1
   Phosphate + H+ + Starch <=> Glucose-1-phosphate + Amylose  (cytosol)

10. Cyclomaltodextrin dextrin-hydrolase (decyclizing), EC 3.2.1.54
   H2O + Cyclomaltodextrin => Maltodextrin  (cytosol)

11. D-Glucoside glucohydrolase, EC 3.2.1.21
   H2O + D-Glucoside => D-Glucose + ROH  (cytosol)

12. 1,4-alpha-D-Glucan maltohydrolase, EC 3.2.1.2
   Starch => 4 D-Glucose + Maltose  (cytosol)

13. alpha-D-Glucoside glucohydrolase, EC 3.2.1.20
   H2O + Maltose => 2 D-Glucose  (cytosol)

14. Maltose alpha-D-glucosylmutase, EC 5.4.99.16
   Maltose <=> TRHL  (cytosol)

Subsystem: Starch and sucrose metabolism